L-homocysteine biosynthesis in Mixia osmundae IAM 14324

Class: Amino-acid biosynthesis. Proteins placed by automatic annotation (unreviewed entries).

Sub-pathway: L-homocysteine from S-adenosyl-L-homocysteine
Step 1 of 1: adenosylhomocysteinase (EC 3.13.2.1). Genes: Mo05673 (E5Q_05673, G7E824)
  S-adenosyl-L-homocysteine + H2O = L-homocysteine + adenosine [RHEA:21708]
